Taurine and hypotaurine metabolism - Brakhagea aquatica SH501
KEGG pathway baqt00430
Organism: Brakhagea aquatica SH501
Derived from the reference map by orthology, which does not show that the pathway is active here.
Only part of this genome's gene assignments is listed here.
Class: Metabolism > Metabolism of other amino acids

Reactions:
Acetyl-CoA <=> Acetyl phosphate. Acetyl-CoA + Orthophosphate <=> CoA + Acetyl phosphate (R00230, EC 2.3.1.8). Catalysed by putative phosphotransacetylase: pduL (SH501x_004943).
